Riboflavin biosynthesis in Clostridium intestinale URNW

Class: Cofactor biosynthesis. Proteins placed by automatic annotation (unreviewed entries).

Sub-pathway: 2-hydroxy-3-oxobutyl phosphate from D-ribulose 5-phosphate
Step 1 of 1: 3,4-dihydroxy-2-butanone-4-phosphate synthase (EC 4.1.99.12); GTP cyclohydrolase II (EC 3.5.4.25). Genes: ribBA (CINTURNW_4361, U2PXF2)
  D-ribulose 5-phosphate = (2S)-2-hydroxy-3-oxobutyl phosphate + formate + H(+) [RHEA:18457]
  GTP + 4 H2O = 2,5-diamino-6-hydroxy-4-(5-phosphoribosylamino)-pyrimidine + formate + 2 phosphate + 3 H(+) [RHEA:23704]

Sub-pathway: 5-amino-6-(D-ribitylamino)uracil from GTP
Step 2 of 4: diaminohydroxyphosphoribosylaminopyrimidine deaminase (EC 3.5.4.26); 5-amino-6-(5-phosphoribosylamino)uracil reductase (EC 1.1.1.193); 2,5-diamino-6-(ribosylamino)-4(3H)-pyrimidinone 5'-phosphate reductase (EC 1.1.1.302). Genes: CINTURNW_4359 (U2PPU6)
  2,5-diamino-6-hydroxy-4-(5-phosphoribosylamino)-pyrimidine + H2O + H(+) = 5-amino-6-(5-phospho-D-ribosylamino)uracil + NH4(+) [RHEA:21868]
  5-amino-6-(5-phospho-D-ribitylamino)uracil + NADP(+) = 5-amino-6-(5-phospho-D-ribosylamino)uracil + NADPH + H(+) [RHEA:17845]
  2,5-diamino-6-(1-D-ribitylamino)pyrimidin-4(3H)-one 5'-phosphate + NAD(+) = 2,5-diamino-6-(1-D-ribosylamino)pyrimidin-4(3H)-one 5'-phosphate + NADH + H(+) [RHEA:27274]
  2,5-diamino-6-(1-D-ribitylamino)pyrimidin-4(3H)-one 5'-phosphate + NADP(+) = 2,5-diamino-6-(1-D-ribosylamino)pyrimidin-4(3H)-one 5'-phosphate + NADPH + H(+) [RHEA:27278]

Sub-pathway: riboflavin from 2-hydroxy-3-oxobutyl phosphate and 5-amino-6-(D-ribitylamino)uracil
Step 1 of 2: 6,7-dimethyl-8-ribityllumazine synthase (EC 2.5.1.78). Genes: ribH (CINTURNW_4362, U2NHY3)
  (2S)-2-hydroxy-3-oxobutyl phosphate + 5-amino-6-(D-ribitylamino)uracil = 6,7-dimethyl-8-(1-D-ribityl)lumazine + phosphate + 2 H2O + H(+) [RHEA:26152]
